Hyaluronan biosynthesis in Aquila chrysaetos chrysaetos

Class: Glycan biosynthesis. Proteins placed by automatic annotation (unreviewed entries).

Member: hyaluronan synthase (EC 2.4.1.212). Genes: HAS2 (A0A663DS67)
  [hyaluronan](n) + UDP-N-acetyl-alpha-D-glucosamine = N-acetyl-beta-D-glucosaminyl-(1->4)-[hyaluronan](n) + UDP + H(+) [RHEA:20465]
  N-acetyl-beta-D-glucosaminyl-(1->4)-[hyaluronan](n) + UDP-alpha-D-glucuronate = [hyaluronan](n+1) + UDP + H(+) [RHEA:12528]
